Primary bile acid biosynthesis in Brucella haematophila
Subsystem of 419474.10 (emmamglass/ProbioticsAndWomensHealth), a genome-scale metabolic model of Brucella haematophila. It holds 9 reactions and 3 genes.
The model file names no subsystems; reactions are grouped by the subsystem or pathway that their identifiers have in BiGG, VMH, KEGG or MetaCyc, so a group may be only a fragment of its pathway.
The model names genes by KEGG entries, such as bbm:BN115_0531. These are probably homologs, not this organism's own genes.

reaction | equation | compartment | EC | gene rule | PMID
3alpha,7alpha-dihydroxy-5beta-cholestanoyl-CoA 25-epimerase | (25R)-3alpha,7alpha-Dihydroxy-5beta-cholestanoyl-CoA <=> (25S)-3alpha,7alpha-Dihydroxy-5beta-cholestanoyl-CoA | cytosol | 5.1.99.4 | bbm:BN115_0531 | -
3alpha,7alpha,12alpha-trihydroxy-5beta-cholestan-26-oyl-CoA25-epimerase | (25R)-3alpha,7alpha,12alpha-Trihydroxy-5beta-cholestan-26-oyl-CoA <=> (25S)-3alpha,7alpha,12alpha-Trihydroxy-5beta-cholestan-26-oyl-CoA | cytosol | 5.1.99.4 | bbm:BN115_0531 | -
3Alpha,7Alpha,24-Trihydroxy-5Beta-Cholestanoyl-Coa Hydro-Lyase [3Alpha,7Alpha-Dihydroxy-5Beta-Cholest-24-Enoyl-Coa-Forming] | 3alpha,7alpha-Dihydroxy-5beta-cholest-24-enoyl-CoA + H2O <=> 3alpha,7alpha,24-Trihydroxy-5beta-cholestanoyl-CoA | cytosol | 4.2.1.107 | pcay:FRD00_09620 | -
(24R,25R)-3alpha,7alpha,12alpha,24-tetrahydroxy-5beta-cholestanoyl-CoA hydro-lyase | (24R,25R)-3alpha,7alpha,12alpha,24-Tetrahydroxy-5beta-cholestan-26- oyl-CoA <=> 3alpha,7alpha,12alpha-Trihydroxy-5beta-cholest-24-enoyl-CoA + H2O | cytosol | 4.2.1.107 | pcay:FRD00_09620 | -
3alpha,7alpha,12alpha,24-tetrahydroxy-5beta-cholestanoyl-CoA:NAD+ oxidoreductase | NAD + (24R,25R)-3alpha,7alpha,12alpha,24-Tetrahydroxy-5beta-cholestan-26- oyl-CoA <=> 3alpha,7alpha,12alpha-Trihydroxy-5beta-24-oxocholestanoyl-CoA + NADH + H+ | cytosol | 1.1.1.35 | pcay:FRD00_09620 | -
Glycochenodeoxycholate amidohydrolase | Glycochenodeoxycholate + H2O <=> Chenodiol + Glycine | cytosol | 3.5.1.24 | mey:TM49_20510 | -
Glycocholate amidohydrolase | Glycocholate + H2O <=> Cholate + Glycine | cytosol | 3.5.1.24 | mey:TM49_20510 | -
Taurocholate amidohydrolase | Taurocholate + H2O <=> Taurine + Cholate | cytosol | 3.5.1.24 | mey:TM49_20510 | -
chenodeoxycholoyltaurine amidohydrolase | Taurochenodeoxycholate + H2O <=> Taurine + Chenodiol | cytosol | 3.5.1.24, 3.5.1.74 | mey:TM49_20510 | -

Genes: bbm:BN115_0531, pcay:FRD00_09620, mey:TM49_20510